Organism: Arabidopsis thaliana
Source: MapMan bin assignment (PLAZA 5.0)

Genes assigned to this bin (2):
- HISN5B (HISTIDINE BIOSYNTHESIS 5B)
- IGPD (imidazoleglycerol-phosphate dehydratase)

MapMan bin: Amino acid metabolism > biosynthesis > glutamate family > histidine > imidazoleglycerol-phosphate dehydratase
Identifier: 4.1.1.2.6
Parent bin: Amino acid metabolism > biosynthesis > glutamate family > histidine
